Starch and sucrose metabolism - Natronorubrum bangense
KEGG pathway nbg00500
Organism: Natronorubrum bangense (Prokaryotes > Archaea > Methanobacteriota > Natronorubrum)
Derived from the reference map by orthology, which does not show that the pathway is active here.
Class: Metabolism > Carbohydrate metabolism

[Reactions]
  D-Glucose 1-phosphate <=> D-Glucose 6-phosphate (R08639, EC 5.4.2.2). Catalysed by phosphomannomutase / phosphoglucomutase: glmM (DV706_07265).
  D-Glucose => D-Glucose 6-phosphate. ATP + D-Glucose <=> ADP + D-Glucose 6-phosphate (R00299, EC 2.7.1.2). Catalysed by glucokinase: DV706_09460.
  D-Glucose + ADP-glucose => alpha,alpha-Trehalose. ADP-glucose + D-Glucose <=> alpha,alpha-Trehalose + ADP (R08946, EC 2.4.1.245). Catalysed by trehalose synthase: DV706_17415.
  alpha,alpha-Trehalose => D-Glucose. alpha,alpha-Trehalose + H2O <=> 2 D-Glucose (R00010, EC 3.2.1.28). Catalysed by alpha,alpha-trehalase: DV706_11040.
  D-Glucose + UDP-glucose => alpha,alpha-Trehalose. UDP-glucose + D-Glucose <=> alpha,alpha-Trehalose + UDP (R11306, EC 2.4.1.245). Catalysed by trehalose synthase: DV706_17415.
  D-Glucose 6-phosphate <=> D-Fructose 6-phosphate (R00771, EC 5.3.1.9). Catalysed by glucose-6-phosphate isomerase: DV706_03570.
  UDP-glucose + D-Glucose 6-phosphate => alpha,alpha'-Trehalose 6-phosphate. UDP-glucose + alpha-D-Glucose 6-phosphate <=> UDP + alpha,alpha'-Trehalose 6-phosphate (R02737, EC 2.4.1.15). Catalysed by trehalose 6-phosphate synthase/phosphatase: DV706_20075.
  alpha,alpha'-Trehalose 6-phosphate => alpha,alpha-Trehalose. alpha,alpha'-Trehalose 6-phosphate + H2O <=> alpha,alpha-Trehalose + Orthophosphate (R02778, EC 3.1.3.12). Catalysed by trehalose 6-phosphate phosphatase: otsB (DV706_20070); trehalose 6-phosphate synthase/phosphatase: DV706_20075.
  D-Fructose => D-Fructose 6-phosphate. ATP + D-Fructose <=> ADP + D-Fructose 6-phosphate (R00760, EC 2.7.1.4). Catalysed by fructokinase: DV706_11315.
